Organism: archaeon GW2011 AR10, genome GCA_000830275.1 (Other_Archaea); 5 of 12 orthologous groups of one pathway present.

- ArgD, Acetylornithine aminotransferase (COG0160; EC 2.6.1.11): QT03_C0001G1117 (AJF60600.1, 431 aa)
  N(2)-acetyl-L-ornithine + 2-oxoglutarate = N-acetyl-L-glutamate 5-semialdehyde + L-glutamate
- ArgE, Acetylornithine deacetylase (COG0624; EC 3.5.1.16): QT03_C0001G0438 (AJF59938.1, 392 aa)
  N(2)-acetyl-L-ornithine + H2O = L-ornithine + acetate
- CarA, Carbamoylphosphate synthase small subunit (COG0505; EC 6.3.5.5): QT03_C0001G0424 (AJF59924.1, 360 aa)
  hydrogencarbonate + L-glutamine + 2 ATP + H2O = carbamoyl phosphate + L-glutamate + 2 ADP + phosphate + 2 H(+)
- CarB, Carbamoylphosphate synthase large subunit (COG0458; EC 6.3.5.5): QT03_C0001G0423 (AJF59923.1, 1065 aa), QT03_C0001G0660 (AJF60156.1, 351 aa)
  hydrogencarbonate + L-glutamine + 2 ATP + H2O = carbamoyl phosphate + L-glutamate + 2 ADP + phosphate + 2 H(+)
- ArgF, Ornithine carbamoyltransferase (COG0078; EC 2.1.3.3): QT03_C0001G0210 (AJF59715.1, 317 aa)
  carbamoyl phosphate + L-ornithine = L-citrulline + phosphate + H(+)
Not found in this genome: ArgA (COG1246), ArgJ (COG1364), ArgB (COG0548), ArgC (COG0002), ArgD (COG4992), ArgG (COG0137), ArgH (COG0165)

Pathway or system: Arginine biosynthesis.
